# Fatty acid degradation - Idiomarina loihiensis GSL 199
KEGG pathway ili00071
Organism: Idiomarina loihiensis GSL 199 (Prokaryotes > Bacteria > other Gammaproteobacteria > Idiomarina)
Projected from a reference pathway through KEGG orthologs, so not all of it need apply to this organism.
Class: Metabolism > Lipid metabolism

## beta-Oxidation (module M00087, complete in this genome)
1) Palmitoyl-CoA => trans-Hexadec-2-enoyl-CoA. Palmitoyl-CoA + FAD <=> trans-Hexadec-2-enoyl-CoA + FADH2 (R01279, EC 1.3.8.7, 1.3.99.-). Catalysed by acyl-CoA dehydrogenase: K734_07470; acyl-CoA dehydrogenase: K734_04610, fadE (K734_08390).
2) trans-Hexadec-2-enoyl-CoA <=> (S)-3-Hydroxyhexadecanoyl-CoA. (S)-3-Hydroxyhexadecanoyl-CoA <=> trans-Hexadec-2-enoyl-CoA + H2O (R04738, EC 4.2.1.17). Catalysed by 3-hydroxyacyl-CoA dehydrogenase / enoyl-CoA hydratase / 3-hydroxybutyryl-CoA epimerase: fadJ (K734_04990); 3-hydroxyacyl-CoA dehydrogenase / enoyl-CoA hydratase / 3-hydroxybutyryl-CoA epimerase / enoyl-CoA isomerase: fadB (K734_00055).
3) (S)-3-Hydroxyhexadecanoyl-CoA <=> 3-Oxopalmitoyl-CoA. (S)-3-Hydroxyhexadecanoyl-CoA + NAD+ <=> 3-Oxopalmitoyl-CoA + NADH + H+ (R04737, EC 1.1.1.35). Catalysed by 3-hydroxyacyl-CoA dehydrogenase / enoyl-CoA hydratase / 3-hydroxybutyryl-CoA epimerase: fadJ; 3-hydroxyacyl-CoA dehydrogenase / enoyl-CoA hydratase / 3-hydroxybutyryl-CoA epimerase / enoyl-CoA isomerase: fadB.
4) 3-Oxopalmitoyl-CoA <=> Tetradecanoyl-CoA + Acetyl-CoA. Tetradecanoyl-CoA + Acetyl-CoA <=> CoA + 3-Oxopalmitoyl-CoA (R03991, EC 2.3.1.16). Catalysed by acetyl-CoA acyltransferase: fadA (K734_00050), fadI (K734_04995).
5) Tetradecanoyl-CoA => trans-Tetradec-2-enoyl-CoA. Tetradecanoyl-CoA + FAD <=> trans-Tetradec-2-enoyl-CoA + FADH2 (R03990, EC 1.3.8.7, 1.3.99.-). Catalysed by acyl-CoA dehydrogenase: K734_07470; acyl-CoA dehydrogenase: K734_04610, fadE.
6) trans-Tetradec-2-enoyl-CoA <=> (S)-3-Hydroxytetradecanoyl-CoA. (S)-3-Hydroxytetradecanoyl-CoA <=> trans-Tetradec-2-enoyl-CoA + H2O (R04740, EC 4.2.1.17). Catalysed by 3-hydroxyacyl-CoA dehydrogenase / enoyl-CoA hydratase / 3-hydroxybutyryl-CoA epimerase: fadJ; 3-hydroxyacyl-CoA dehydrogenase / enoyl-CoA hydratase / 3-hydroxybutyryl-CoA epimerase / enoyl-CoA isomerase: fadB.
7) (S)-3-Hydroxytetradecanoyl-CoA <=> 3-Oxotetradecanoyl-CoA. (S)-3-Hydroxytetradecanoyl-CoA + NAD+ <=> 3-Oxotetradecanoyl-CoA + NADH (R04739, EC 1.1.1.35). Catalysed by 3-hydroxyacyl-CoA dehydrogenase / enoyl-CoA hydratase / 3-hydroxybutyryl-CoA epimerase: fadJ; 3-hydroxyacyl-CoA dehydrogenase / enoyl-CoA hydratase / 3-hydroxybutyryl-CoA epimerase / enoyl-CoA isomerase: fadB.
8) 3-Oxotetradecanoyl-CoA <=> Lauroyl-CoA + Acetyl-CoA. Lauroyl-CoA + Acetyl-CoA <=> CoA + 3-Oxotetradecanoyl-CoA (R03858, EC 2.3.1.16). Catalysed by acetyl-CoA acyltransferase: fadA, fadI.
9) Lauroyl-CoA => 2-trans-Dodecenoyl-CoA. Lauroyl-CoA + FAD <=> 2-trans-Dodecenoyl-CoA + FADH2 (R03857, EC 1.3.8.7, 1.3.99.-). Catalysed by acyl-CoA dehydrogenase: K734_07470; acyl-CoA dehydrogenase: K734_04610, fadE.
10) 2-trans-Dodecenoyl-CoA <=> (S)-3-Hydroxydodecanoyl-CoA. (S)-3-Hydroxydodecanoyl-CoA <=> 2-trans-Dodecenoyl-CoA + H2O (R04170, EC 4.2.1.17). Catalysed by 3-hydroxyacyl-CoA dehydrogenase / enoyl-CoA hydratase / 3-hydroxybutyryl-CoA epimerase: fadJ; 3-hydroxyacyl-CoA dehydrogenase / enoyl-CoA hydratase / 3-hydroxybutyryl-CoA epimerase / enoyl-CoA isomerase: fadB.
11) (S)-3-Hydroxydodecanoyl-CoA <=> 3-Oxododecanoyl-CoA. (S)-3-Hydroxydodecanoyl-CoA + NAD+ <=> 3-Oxododecanoyl-CoA + NADH + H+ (R04741, EC 1.1.1.35). Catalysed by 3-hydroxyacyl-CoA dehydrogenase / enoyl-CoA hydratase / 3-hydroxybutyryl-CoA epimerase: fadJ; 3-hydroxyacyl-CoA dehydrogenase / enoyl-CoA hydratase / 3-hydroxybutyryl-CoA epimerase / enoyl-CoA isomerase: fadB.
12) 3-Oxododecanoyl-CoA <=> Decanoyl-CoA + Acetyl-CoA. Decanoyl-CoA + Acetyl-CoA <=> CoA + 3-Oxododecanoyl-CoA (R04742, EC 2.3.1.16). Catalysed by acetyl-CoA acyltransferase: fadA, fadI.
13) Decanoyl-CoA => trans-Dec-2-enoyl-CoA. Decanoyl-CoA + FAD <=> trans-Dec-2-enoyl-CoA + FADH2 (R04754, EC 1.3.8.7, 1.3.99.-). Catalysed by acyl-CoA dehydrogenase: K734_07470; acyl-CoA dehydrogenase: K734_04610, fadE.
14) trans-Dec-2-enoyl-CoA <=> (S)-Hydroxydecanoyl-CoA. (S)-Hydroxydecanoyl-CoA <=> trans-Dec-2-enoyl-CoA + H2O (R04744, EC 4.2.1.17). Catalysed by 3-hydroxyacyl-CoA dehydrogenase / enoyl-CoA hydratase / 3-hydroxybutyryl-CoA epimerase: fadJ; 3-hydroxyacyl-CoA dehydrogenase / enoyl-CoA hydratase / 3-hydroxybutyryl-CoA epimerase / enoyl-CoA isomerase: fadB.
15) (S)-Hydroxydecanoyl-CoA <=> 3-Oxodecanoyl-CoA. Reaction R04743. No gene is listed for this step.
16) 3-Oxodecanoyl-CoA <=> Octanoyl-CoA + Acetyl-CoA. Octanoyl-CoA + Acetyl-CoA <=> CoA + 3-Oxodecanoyl-CoA (R03778, EC 2.3.1.16). Catalysed by acetyl-CoA acyltransferase: fadA, fadI.
17) Octanoyl-CoA => trans-Oct-2-enoyl-CoA. Octanoyl-CoA + FAD <=> trans-Oct-2-enoyl-CoA + FADH2 (R03777, EC 1.3.8.7, 1.3.99.-). Catalysed by acyl-CoA dehydrogenase: K734_07470; acyl-CoA dehydrogenase: K734_04610, fadE.
18) trans-Oct-2-enoyl-CoA <=> (S)-3-Hydroxyoctanoyl-CoA. (S)-3-Hydroxyoctanoyl-CoA <=> trans-Oct-2-enoyl-CoA + H2O (R04746, EC 4.2.1.17). Catalysed by 3-hydroxyacyl-CoA dehydrogenase / enoyl-CoA hydratase / 3-hydroxybutyryl-CoA epimerase: fadJ; 3-hydroxyacyl-CoA dehydrogenase / enoyl-CoA hydratase / 3-hydroxybutyryl-CoA epimerase / enoyl-CoA isomerase: fadB.
19) (S)-3-Hydroxyoctanoyl-CoA <=> 3-Oxooctanoyl-CoA. (S)-3-Hydroxyoctanoyl-CoA + NAD+ <=> 3-Oxooctanoyl-CoA + NADH + H+ (R04745, EC 1.1.1.35). Catalysed by 3-hydroxyacyl-CoA dehydrogenase / enoyl-CoA hydratase / 3-hydroxybutyryl-CoA epimerase: fadJ; 3-hydroxyacyl-CoA dehydrogenase / enoyl-CoA hydratase / 3-hydroxybutyryl-CoA epimerase / enoyl-CoA isomerase: fadB.
20) 3-Oxooctanoyl-CoA <=> Hexanoyl-CoA + Acetyl-CoA. Hexanoyl-CoA + Acetyl-CoA <=> CoA + 3-Oxooctanoyl-CoA (R04747, EC 2.3.1.16). Catalysed by acetyl-CoA acyltransferase: fadA, fadI.
21) Hexanoyl-CoA => trans-Hex-2-enoyl-CoA. Hexanoyl-CoA + FAD <=> trans-Hex-2-enoyl-CoA + FADH2 (R04751, EC 1.3.8.7, 1.3.99.-). Catalysed by acyl-CoA dehydrogenase: K734_07470; acyl-CoA dehydrogenase: K734_04610, fadE.
22) trans-Hex-2-enoyl-CoA <=> (S)-Hydroxyhexanoyl-CoA. (S)-Hydroxyhexanoyl-CoA <=> trans-Hex-2-enoyl-CoA + H2O (R04749, EC 4.2.1.17). Catalysed by 3-hydroxyacyl-CoA dehydrogenase / enoyl-CoA hydratase / 3-hydroxybutyryl-CoA epimerase: fadJ; 3-hydroxyacyl-CoA dehydrogenase / enoyl-CoA hydratase / 3-hydroxybutyryl-CoA epimerase / enoyl-CoA isomerase: fadB.
23) (S)-Hydroxyhexanoyl-CoA <=> 3-Oxohexanoyl-CoA. (S)-Hydroxyhexanoyl-CoA + NAD+ <=> 3-Oxohexanoyl-CoA + NADH + H+ (R04748, EC 1.1.1.35). Catalysed by 3-hydroxyacyl-CoA dehydrogenase / enoyl-CoA hydratase / 3-hydroxybutyryl-CoA epimerase: fadJ; 3-hydroxyacyl-CoA dehydrogenase / enoyl-CoA hydratase / 3-hydroxybutyryl-CoA epimerase / enoyl-CoA isomerase: fadB.
24) 3-Oxohexanoyl-CoA <=> Butanoyl-CoA + Acetyl-CoA. Acetyl-CoA + Butanoyl-CoA <=> CoA + 3-Oxohexanoyl-CoA (R01177, EC 2.3.1.16, 2.3.1.9). Catalysed by acetyl-CoA C-acetyltransferase: K734_04380; acetyl-CoA acyltransferase: fadA, fadI.
25) Butanoyl-CoA => Crotonoyl-CoA. Butanoyl-CoA + FAD <=> FADH2 + Crotonoyl-CoA (R01175, EC 1.3.8.7, 1.3.99.-). Catalysed by acyl-CoA dehydrogenase: K734_07470; acyl-CoA dehydrogenase: K734_04610, fadE.
26) Crotonoyl-CoA <=> (S)-3-Hydroxybutanoyl-CoA. (S)-3-Hydroxybutanoyl-CoA <=> Crotonoyl-CoA + H2O (R03026, EC 4.2.1.17). Catalysed by 3-hydroxyacyl-CoA dehydrogenase / enoyl-CoA hydratase / 3-hydroxybutyryl-CoA epimerase: fadJ; 3-hydroxyacyl-CoA dehydrogenase / enoyl-CoA hydratase / 3-hydroxybutyryl-CoA epimerase / enoyl-CoA isomerase: fadB.
27) (S)-3-Hydroxybutanoyl-CoA <=> Acetoacetyl-CoA. (S)-3-Hydroxybutanoyl-CoA + NAD+ <=> Acetoacetyl-CoA + NADH + H+ (R01975, EC 1.1.1.35). Catalysed by 3-hydroxyacyl-CoA dehydrogenase / enoyl-CoA hydratase / 3-hydroxybutyryl-CoA epimerase: fadJ; 3-hydroxyacyl-CoA dehydrogenase / enoyl-CoA hydratase / 3-hydroxybutyryl-CoA epimerase / enoyl-CoA isomerase: fadB.
28) Acetoacetyl-CoA <=> Acetyl-CoA. 2 Acetyl-CoA <=> CoA + Acetoacetyl-CoA (R00238, EC 2.3.1.16, 2.3.1.9). Catalysed by acetyl-CoA C-acetyltransferase: K734_04380; acetyl-CoA acyltransferase: fadA, fadI.

## Further reactions
- Hexadecanoic acid <=> Palmitoyl-CoA. ATP + Hexadecanoic acid + CoA <=> AMP + Palmitoyl-CoA + Diphosphate (R01280, EC 6.2.1.3). Catalysed by long-chain-fatty-acid---CoA ligase: K734_09200.
- (S)-3-Hydroxybutanoyl-CoA <=> (R)-3-Hydroxybutanoyl-CoA (R03276, EC 5.1.2.3). Catalysed by 3-hydroxyacyl-CoA dehydrogenase / enoyl-CoA hydratase / 3-hydroxybutyryl-CoA epimerase: fadJ; 3-hydroxyacyl-CoA dehydrogenase / enoyl-CoA hydratase / 3-hydroxybutyryl-CoA epimerase / enoyl-CoA isomerase: fadB.
- Glutaryl-CoA => Crotonoyl-CoA. Glutaryl-CoA + FAD <=> FADH2 + Crotonoyl-CoA + CO2 (R02487, EC 1.3.8.6). Catalysed by glutaryl-CoA dehydrogenase: K734_00890.
- cis,cis-3,6-Dodecadienoyl-CoA <=> trans,cis-Lauro-2,6-dienoyl-CoA (R04756, EC 5.3.3.8). Catalysed by 3-hydroxyacyl-CoA dehydrogenase / enoyl-CoA hydratase / 3-hydroxybutyryl-CoA epimerase / enoyl-CoA isomerase: fadB.
- Primary alcohol <=> Aldehyde. Primary alcohol + NAD+ <=> Aldehyde + NADH + H+ (R00623, EC 1.1.1.1). Catalysed by S-(hydroxymethyl)glutathione dehydrogenase / alcohol dehydrogenase: K734_08925; alcohol dehydrogenase: K734_03990.
- Aldehyde <=> Fatty acid. Aldehyde + NAD+ + H2O <=> Fatty acid + NADH + H+ (R00631, EC 1.2.1.3). Catalysed by aldehyde dehydrogenase (NAD+): K734_10035.

## Modules complete in this genome
- beta-Oxidation, acyl-CoA synthesis (M00086)
- beta-Oxidation (M00087)
